Aromatic amino acid biosynthesis in Geobacter metallireducens GS-15

Genome GCF_000012925.1 (Thermodesulfobacteriota); 19 of 23 orthologous groups present.

- AroGA, 3-deoxy-D-arabino-heptulosonate 7-phosphate (DAHP) synthase (COG2876; EC 2.5.1.54): GMET_RS00120 (WP_004513790.1, 344 aa), GMET_RS01725 (WP_004512317.1, 339 aa)
  D-erythrose 4-phosphate + phosphoenolpyruvate + H2O = 7-phospho-2-dehydro-3-deoxy-D-arabino-heptonate + phosphate
- AroG1, 3-deoxy-D-arabino-heptulosonate 7-phosphate (DAHP) synthase (COG0722; EC 2.5.1.54): GMET_RS11970 (WP_004513245.1, 355 aa)
  D-erythrose 4-phosphate + phosphoenolpyruvate + H2O = 7-phospho-2-dehydro-3-deoxy-D-arabino-heptonate + phosphate
- AroB, 3-dehydroquinate synthetase (COG0337; EC 4.2.3.4): GMET_RS04895 (WP_004514373.1, 360 aa)
  7-phospho-2-dehydro-3-deoxy-D-arabino-heptonate = 3-dehydroquinate + phosphate
- AroQ, 3-dehydroquinate dehydratase (COG0757; EC 4.2.1.10): GMET_RS04910 (WP_004514376.1, 150 aa)
  3-dehydroquinate = 3-dehydroshikimate + H2O
- AroE, Shikimate 5-dehydrogenase (COG0169; EC 1.1.1.25): GMET_RS07010 (WP_004513116.1, 286 aa)
  shikimate + NADP(+) = 3-dehydroshikimate + NADPH + H(+)
- AroK, Shikimate kinase (COG0703; EC 2.7.1.71): GMET_RS04890 (WP_004514372.1, 179 aa)
  shikimate + ATP = 3-phosphoshikimate + ADP + H(+)
- AroA, 5-enolpyruvylshikimate-3-phosphate synthase (COG0128; EC 2.5.1.19): GMET_RS04325 (WP_004513010.1, 429 aa)
  3-phosphoshikimate + phosphoenolpyruvate = 5-O-(1-carboxyvinyl)-3-phosphoshikimate + phosphate
- AroC, Chorismate synthase (COG0082; EC 4.2.3.5): GMET_RS04885 (WP_004514371.1, 393 aa)
  5-O-(1-carboxyvinyl)-3-phosphoshikimate = chorismate + phosphate
- PheA, Chorismate mutase (COG1605; EC 5.4.99.5): GMET_RS04315 (WP_004513008.1, 355 aa), GMET_RS09875 (WP_004511889.1, 98 aa)
  chorismate = prephenate
- PheA2, Prephenate dehydratase (COG0077; EC 4.2.1.51): GMET_RS04315 (WP_004513008.1, 355 aa)
  prephenate + H(+) = 3-phenylpyruvate + CO2 + H2O
- TyrA, Prephenate dehydrogenase (COG0287; EC 1.3.1.12): GMET_RS04320 (WP_004513009.1, 286 aa)
  prephenate + NAD(+) = 3-(4-hydroxyphenyl)pyruvate + CO2 + NADH
- TrpE, Anthranilate/para-aminobenzoate synthases component I (COG0147): GMET_RS12565 (WP_004514649.1, 491 aa), GMET_RS15095 (WP_004514323.1, 586 aa)
- PabA, Anthranilate/para-aminobenzoate synthase component II (glutamine amidotransferase) (COG0512): GMET_RS12560 (WP_004514650.1, 189 aa)
- TrpD, Anthranilate phosphoribosyltransferase glycosyltransferase domain (COG0547; EC 2.4.2.18): GMET_RS12555 (WP_004514651.1, 350 aa)
  N-(5-phospho-beta-D-ribosyl)anthranilate + diphosphate = 5-phospho-alpha-D-ribose 1-diphosphate + anthranilate
- TrpF, Phosphoribosylanthranilate isomerase (COG0135; EC 5.3.1.24): GMET_RS12540 (WP_004514654.1, 202 aa)
  N-(5-phospho-beta-D-ribosyl)anthranilate = 1-(2-carboxyphenylamino)-1-deoxy-D-ribulose 5-phosphate
- TrpC, Indole-3-glycerol phosphate synthase (COG0134; EC 4.1.1.48): GMET_RS12550 (WP_004514652.1, 266 aa)
  1-(2-carboxyphenylamino)-1-deoxy-D-ribulose 5-phosphate + H(+) = (1S,2R)-1-C-(indol-3-yl)glycerol 3-phosphate + CO2 + H2O
- TrpA, Tryptophan synthase alpha chain (COG0159; EC 4.2.1.20): GMET_RS12470 (WP_004512422.1, 269 aa)
  (1S,2R)-1-C-(indol-3-yl)glycerol 3-phosphate + L-serine = D-glyceraldehyde 3-phosphate + L-tryptophan + H2O
- TrpB, Tryptophan synthase beta chain (COG0133; EC 4.2.1.20): GMET_RS12495 (WP_004512417.1, 396 aa)
  (1S,2R)-1-C-(indol-3-yl)glycerol 3-phosphate + L-serine = D-glyceraldehyde 3-phosphate + L-tryptophan + H2O
- TrpB2, Predicted alternative tryptophan synthase beta-subunit (paralog of TrpB) (COG1350; EC 4.2.1.20): GMET_RS12545 (WP_004514653.1, 451 aa)
  (1S,2R)-1-C-(indol-3-yl)glycerol 3-phosphate + L-serine = D-glyceraldehyde 3-phosphate + L-tryptophan + H2O
Not found in this genome: AroG2 (COG3200), AroD (COG0710), AroK2 (COG1685), AroH (COG4401)
